Nitrate reduction (denitrification) in Halobiforma nitratireducens JCM 10879

Class: Nitrogen metabolism. Proteins placed by automatic annotation (unreviewed entries).

Sub-pathway: dinitrogen from nitrate
Step 4 of 4: nitrous-oxide reductase (EC 1.7.2.4). Genes: C446_04695 (M0M961)
  N2 + 2 Fe(III)-[cytochrome c] + H2O = nitrous oxide + 2 Fe(II)-[cytochrome c] + 2 H(+) [RHEA:43108]
